Vibrio chaetopteri CB1-14
=========================

Carbohydrate-active enzymes of this genome, by CAZy family (locus or protein name [GenBank protein]).
Taxonomy ID: 3016528
Lineage: cellular organisms; Bacteria; Pseudomonadati; Pseudomonadota; Gammaproteobacteria; Vibrionales; Vibrionaceae; Vibrio
Glycoside Hydrolases (GH) in 75 proteins; GlycosylTransferases (GT) in 38 proteins; Polysaccharide Lyases (PL) in 7 proteins; Carbohydrate Esterases (CE) in 6 proteins; Auxiliary Activitys (AA) in 1 proteins; Carbohydrate-Binding Modules (CBM) in 28 proteins

GH1 (5): PG915_21380 [XCD17842.1]; PG915_16755 [XCD18425.1]; PG915_10025 [XCD17515.1]; PG915_05415 (AscB) [XCD16973.1]; PG915_21615 [XCD17888.1]
GH2 (1): PG915_19960 [XCD17574.1]
GH3 (4): PG915_21680 [XCD17901.1]; PG915_03495 (NagZ) [XCD16638.1]; PG915_10700 [XCD15062.1]; PG915_09900 [XCD14913.1]
GH4 (4): PG915_00385 [XCD16111.1]; PG915_02555 [XCD16481.1]; PG915_10610 [XCD15045.1]; PG915_10455 [XCD15017.1]
GH5+CBM6 (1): PG915_09995 [XCD14932.1]
GH8 (1): PG915_14065 (BcsZ) [XCD15691.1]
GH9 (1): PG915_14235 [XCD17547.1]
GH13 (9): PG915_05325 [XCD16956.1]; PG915_21305 [XCD17829.1]; PG915_21480 [XCD17862.1]; PG915_19035 [XCD18840.1]; PG915_00695 [XCD16155.1]; PG915_21275 [XCD17823.1]; PG915_13105 (TreC) [XCD15511.1]; PG915_23860 [XCD18303.1]; PG915_20970 [XCD17766.1]
GH16 (3): PG915_21765 [XCD17916.1]; PG915_10060 [XCD14943.1]; PG915_21775 [XCD17918.1]
GH18+CBM5 (2): PG915_21965 [XCD19065.1]; PG915_03940 [XCD16712.1]
GH19 (1): PG915_00465 [XCD16125.1]
GH20 (4): PG915_21025 [XCD17775.1]; PG915_14245 [XCD15725.1]; PG915_18370 [XCD18718.1]; PG915_12980 [XCD17538.1]
GH23 (6): PG915_25005 [XCD19198.1]; PG915_00360 [XCD16106.1]; PG915_04195 (MltF) [XCD16760.1]; PG915_02715 (MltC) [XCD16499.1]; PG915_03560 [XCD17465.1]; PG915_03530 (SltY) [XCD16645.1]
GH23+CBM50+CBM50+CBM50 (1): PG915_12905 [XCD15473.1]
GH24 (1): PG915_22705 [XCD18090.1]
GH32 (2): PG915_18630 [XCD18766.1]; PG915_20375 [XCD17656.1]
GH36 (2): PG915_06570 [XCD17186.1]; PG915_19930 [XCD17568.1]
GH38 (2): PG915_19030 [XCD18839.1]; PG915_17940 (MngB) [XCD18639.1]
GH43 (1): PG915_09920 [XCD14917.1]
GH43+CBM91 (2): PG915_09930 [XCD14919.1]; PG915_09915 [XCD14916.1]
GH73 (1): PG915_12110 (FlgJ) [XCD15324.1]
GH77 (1): PG915_19055 (MalQ) [XCD18844.1]
GH88 (1): PG915_18575 [XCD18755.1]
GH94 (4): PG915_07480 [XCD17355.1]; PG915_10015 [XCD14936.1]; PG915_10730 [XCD15068.1]; PG915_14250 [XCD15726.1]
GH103 (1): PG915_04535 [XCD16825.1]
GH104 (1): PG915_25070 [XCD19326.1]
GH116 (1): PG915_10005 [XCD14934.1]
GH149 (1): PG915_21715 [XCD17907.1]
GHnc (4): PG915_13735 [XCD15628.1]; PG915_08790 [XCD14707.1]; PG915_13065 [XCD15504.1]; PG915_11340 (MltG) [XCD15184.1]
GT1 (1): PG915_13840 [XCD15649.1]
GT2 (11): PG915_01760 [XCD16331.1]; PG915_06450 [XCD17164.1]; PG915_02075 [XCD16389.1]; PG915_06390 [XCD17153.1]; PG915_06355 (ArnC) [XCD17146.1]; PG915_02070 [XCD16388.1]; PG915_14075 (BcsA) [XCD15693.1]; PG915_01750 [XCD17447.1]; PG915_17265 [XCD19012.1]; PG915_01810 [XCD16339.1]; PG915_01920 [XCD16361.1]
GT4 (5): PG915_06420 [XCD17158.1]; PG915_02150 [XCD16404.1]; PG915_01925 [XCD16362.1]; PG915_06460 [XCD17166.1]; PG915_06395 [XCD17481.2]
GT4+CE4 (1): PG915_01820 [XCD16341.1]
GT5 (1): PG915_06205 (GlgA) [XCD17117.1]
GT9 (3): PG915_01755 [XCD17448.1]; PG915_01815 (WaaF) [XCD16340.1]; PG915_01745 [XCD16330.1]
GT19 (1): PG915_04315 (LpxB) [XCD16781.1]
GT28 (1): PG915_03290 (MurG) [XCD16598.1]
GT30 (1): PG915_01795 (WaaA) [XCD16336.1]
GT35 (1): PG915_19060 [XCD18845.1]
GT51 (3): PG915_20930 (MtgA) [XCD17758.1]; PG915_03160 (MrcB) [XCD16574.1]; PG915_02305 [XCD16435.1]
GT83 (1): PG915_06370 (ArnT) [XCD17149.1]
GT119 (3): PG915_13060 (RodA) [XCD15503.1]; PG915_03285 (FtsW) [XCD16597.1]; PG915_12285 (RodA) [XCD15358.1]
GT121 (1): PG915_01790 [XCD16335.1]
GTnc (2): PG915_02145 (fragment) [XCD16403.1]; PG915_06405 [XCD17155.1]
GTnc+GT4 (1): PG915_02055 [XCD16385.1]
PL7 (1): PG915_06075 [XCD17093.1]
PL15 (1): PG915_22875 [XCD18122.1]
PL17 (3): PG915_18955 [XCD18825.1]; PG915_22850 [XCD18117.1]; PG915_18320 [XCD18710.1]
PL38 (1): PG915_18930 [XCD18821.1]
CE4 (1): PG915_09705 (PuuE) [XCD14878.1]
CE4+CBM12+CBM12 (1): PG915_02535 [XCD16477.1]
CE9 (2): PG915_13250 (NagA) [XCD15539.1]; PG915_19830 (NagA) [XCD18989.1]
CE11 (1): PG915_03315 (LpxC) [XCD16603.1]
AA10+CBM73 (1): PG915_20790 (GbpA) [XCD17734.1]
CBM4+GH9 (1): PG915_10055 [XCD14942.1]
CBM5 (1): PG915_05395 [XCD16969.1]
CBM5+CBM5 (1): PG915_20020 [XCD17585.1]
CBM5+CBM73+GH18 (1): PG915_06245 [XCD17480.1]
CBM6 (1): PG915_18725 [XCD18784.1]
CBM32 (1): PG915_16890 [XCD18451.1]
CBM32+PL7 (1): PG915_18315 [XCD18709.1]
CBM34+GH13 (1): PG915_05175 (MalZ) [XCD16927.1]
CBM41+CBM48+GH13+CBM69 (1): PG915_22295 (PulA) [XCD18011.1]
CBM48+GH13 (2): PG915_19050 (GlgB) [XCD18843.1]; PG915_20255 (GlgX) [XCD17632.1]
CBM50 (3): PG915_00975 [XCD16207.1]; PG915_23695 [XCD18272.1]; PG915_03080 (NlpD) [XCD16559.1]
CBM50+CBM50+CBM50 (1): PG915_15500 [XCD17558.1]
CBM69 (1): PG915_21430 [XCD17852.1]
CBM102+GH17 (1): PG915_21770 [XCD17917.1]